Sevir.9G107600 targets (part 3 of 3)
Setaria viridis, PlantRegMap

Method: promoter scan with the factor's binding motif, no further support

Genes with the motif in their promoter, continued:
Sevir.2G199400, Sevir.5G244100, Sevir.9G218100, Sevir.8G046900, Sevir.1G379200, Sevir.9G398900, Sevir.2G113900, Sevir.2G042000, Sevir.2G028000, Sevir.1G092400, Sevir.8G171500, Sevir.2G330300, Sevir.3G278800, Sevir.9G074200, Sevir.6G106200, Sevir.7G275100, Sevir.4G279700, Sevir.2G438300, Sevir.5G404800, Sevir.9G082300, Sevir.9G422800, Sevir.9G576800, Sevir.6G049600, Sevir.5G133200, Sevir.8G178500,
Sevir.2G058500, Sevir.9G007600, Sevir.1G094300, Sevir.9G427500, Sevir.7G278300, Sevir.1G116100, Sevir.2G324600, Sevir.8G157200, Sevir.4G065000, Sevir.4G205300, Sevir.2G098500, Sevir.5G466200, Sevir.5G305800, Sevir.9G111300, Sevir.3G004100, Sevir.7G318800, Sevir.6G133100, Sevir.1G064000, Sevir.1G100900, Sevir.2G124400, Sevir.2G418400, Sevir.7G284300, Sevir.3G310600, Sevir.5G236000, Sevir.6G009200,
Sevir.5G459900, Sevir.3G358500, Sevir.7G238900, Sevir.8G244700, Sevir.1G188400, Sevir.2G216900, Sevir.1G351300, Sevir.4G287800, Sevir.9G170700, Sevir.J000900, Sevir.6G125900, Sevir.1G074100, Sevir.8G088700, Sevir.5G422700, Sevir.4G221400, Sevir.5G260600, Sevir.9G473200, Sevir.5G207000, Sevir.3G064000, Sevir.5G234300, Sevir.3G340200, Sevir.2G170300, Sevir.3G221600, Sevir.6G168700, Sevir.9G432000,
Sevir.6G166400, Sevir.5G211600, Sevir.7G339300, Sevir.5G266800, Sevir.3G113300, Sevir.1G233800, Sevir.5G042700, Sevir.1G003600, Sevir.2G387500, Sevir.3G034300, Sevir.2G031500, Sevir.9G234300, Sevir.5G345000, Sevir.3G088500, Sevir.7G115400, Sevir.2G333200, Sevir.6G221200, Sevir.7G329300, Sevir.9G204400, Sevir.8G226900, Sevir.5G193300, Sevir.3G219100, Sevir.6G232300, Sevir.9G305800, Sevir.3G104700,
Sevir.7G214300, Sevir.5G440900, Sevir.5G004600, Sevir.4G101100, Sevir.9G346100, Sevir.1G215100, Sevir.6G060600, Sevir.1G375400, Sevir.4G196400, Sevir.7G295500, Sevir.2G288000, Sevir.6G028400, Sevir.4G150100, Sevir.5G402500, Sevir.5G063800, Sevir.7G112800, Sevir.8G045900, Sevir.1G078600, Sevir.4G289500, Sevir.4G273100, Sevir.5G086200, Sevir.2G410900, Sevir.4G275600, Sevir.7G097500, Sevir.8G085600,
Sevir.2G342500, Sevir.5G173700, Sevir.4G167300, Sevir.1G048300, Sevir.2G122300, Sevir.1G340100, Sevir.2G326600, Sevir.1G013300, Sevir.9G012400, Sevir.9G152500, Sevir.3G188000, Sevir.9G490900, Sevir.4G211400, Sevir.2G169000, Sevir.9G260500, Sevir.6G242200, Sevir.9G129500, Sevir.2G258100, Sevir.4G276500, Sevir.5G167500, Sevir.9G324400, Sevir.7G291800, Sevir.9G152100, Sevir.2G072100, Sevir.5G071200,
Sevir.1G322500, Sevir.2G421800, Sevir.1G342500, Sevir.9G273300, Sevir.2G236500, Sevir.1G091400, Sevir.1G020500, Sevir.5G093600, Sevir.4G255300, Sevir.5G253600, Sevir.8G174300, Sevir.1G117900, Sevir.5G255300, Sevir.8G062500, Sevir.6G057300, Sevir.9G035100, Sevir.1G031300, Sevir.5G336700, Sevir.5G468000, Sevir.6G007300, Sevir.6G207700, Sevir.2G423300, Sevir.9G162700, Sevir.8G054900, Sevir.8G133200,
Sevir.3G366300, Sevir.9G101400, Sevir.9G579900, Sevir.4G283400, Sevir.4G181100, Sevir.7G175100, Sevir.2G392600, Sevir.7G230000, Sevir.2G117800, Sevir.1G127300, Sevir.4G117100, Sevir.4G052200, Sevir.4G081700, Sevir.9G161500, Sevir.3G124700, Sevir.5G296900, Sevir.4G022900, Sevir.2G197500, Sevir.9G385700, Sevir.7G250600, Sevir.2G184400, Sevir.5G279100, Sevir.5G106100, Sevir.8G034000, Sevir.5G443000,
Sevir.3G397500, Sevir.1G296500, Sevir.2G047700, Sevir.9G045900, Sevir.4G065500, Sevir.2G127100, Sevir.2G005100, Sevir.7G328400, Sevir.3G362500, Sevir.9G175800, Sevir.4G249800, Sevir.5G362500, Sevir.5G196300, Sevir.4G078000, Sevir.6G227700, Sevir.4G105800, Sevir.5G187500, Sevir.1G065700, Sevir.7G300700, Sevir.3G144800, Sevir.1G197100, Sevir.9G380900, Sevir.3G214500, Sevir.9G427900, Sevir.3G382900,
Sevir.1G359300, Sevir.2G239900, Sevir.7G325300, Sevir.J011600, Sevir.9G211700, Sevir.3G417300, Sevir.7G193400, Sevir.9G050300, Sevir.4G012500, Sevir.5G446500, Sevir.8G028900, Sevir.2G295400, Sevir.3G279600, Sevir.7G266400, Sevir.3G126300, Sevir.2G236300, Sevir.2G320000, Sevir.1G179500, Sevir.5G450600, Sevir.6G143200, Sevir.7G219100, Sevir.3G350800, Sevir.9G211000, Sevir.9G255200, Sevir.5G471300,
Sevir.9G230300, Sevir.9G150700, Sevir.9G064000, Sevir.5G427700, Sevir.3G063600, Sevir.3G340100, Sevir.1G249900, Sevir.1G045700, Sevir.5G114100, Sevir.4G173700, Sevir.7G273200, Sevir.9G437200, Sevir.1G112600, Sevir.6G137500, Sevir.2G100600, Sevir.2G419200, Sevir.5G352800, Sevir.2G034800, Sevir.9G205000, Sevir.6G241000, Sevir.9G429900, Sevir.1G240500, Sevir.9G438300, Sevir.1G062100, Sevir.9G062400,
Sevir.7G119900, Sevir.2G411600, Sevir.9G281200, Sevir.4G303100, Sevir.4G062300, Sevir.4G043400, Sevir.9G220700, Sevir.2G138000, Sevir.9G243100, Sevir.4G018500, Sevir.7G121700, Sevir.3G033500, Sevir.4G273300, Sevir.9G496000, Sevir.9G235600, Sevir.8G207100, Sevir.3G400700, Sevir.3G381800, Sevir.2G049100, Sevir.9G380100, Sevir.3G163900, Sevir.9G374300, Sevir.9G346500, Sevir.7G195200, Sevir.5G314700,
Sevir.9G249800, Sevir.2G003300, Sevir.4G204800, Sevir.9G154400, Sevir.1G057000, Sevir.4G159200, Sevir.1G076400, Sevir.1G133700, Sevir.9G055500, Sevir.8G256800, Sevir.5G319200, Sevir.4G180700, Sevir.5G104500, Sevir.8G039200, Sevir.7G051700, Sevir.9G296200, Sevir.3G043700, Sevir.4G096500, Sevir.6G052800, Sevir.3G190300, Sevir.7G204600, Sevir.1G190700, Sevir.7G062100, Sevir.9G034700, Sevir.4G132300,
Sevir.2G143700, Sevir.7G280500, Sevir.3G400900, Sevir.5G038900, Sevir.5G268300, Sevir.6G016900, Sevir.4G279000, Sevir.2G092100, Sevir.9G312000, Sevir.9G171200, Sevir.9G066300, Sevir.2G272200, Sevir.1G134900, Sevir.5G449500, Sevir.5G087500, Sevir.7G186100, Sevir.2G053600, Sevir.2G385800, Sevir.3G039400, Sevir.8G160900, Sevir.9G025200, Sevir.9G394200, Sevir.7G238400, Sevir.9G440000, Sevir.5G432000,
Sevir.2G124200, Sevir.2G005900, Sevir.8G078300, Sevir.5G029500, Sevir.3G063300, Sevir.7G110700, Sevir.5G422200, Sevir.8G255000, Sevir.1G295800, Sevir.7G227100, Sevir.3G237700, Sevir.9G256800, Sevir.5G010200, Sevir.1G142400, Sevir.5G430200, Sevir.9G252100, Sevir.6G075200, Sevir.1G032400, Sevir.4G069600, Sevir.6G140300, Sevir.1G326600, Sevir.7G002000, Sevir.4G262000, Sevir.8G056800, Sevir.3G371800,
Sevir.4G233900, Sevir.3G149000, Sevir.9G479200, Sevir.9G062700, Sevir.7G041200, Sevir.3G386500, Sevir.9G009000, Sevir.7G309900, Sevir.1G196900, Sevir.7G234600, Sevir.9G130100, Sevir.1G244400, Sevir.1G157800, Sevir.8G099500, Sevir.7G274300, Sevir.3G021400, Sevir.3G257300, Sevir.3G063700, Sevir.2G332700, Sevir.6G012100, Sevir.5G110400, Sevir.6G172200, Sevir.3G003400, Sevir.9G497700, Sevir.9G474700,
Sevir.6G104900, Sevir.5G477200, Sevir.9G346300, Sevir.7G305800, Sevir.5G322700, Sevir.2G453800, Sevir.9G492200, Sevir.4G205400, Sevir.2G046200, Sevir.6G112600, Sevir.7G130600, Sevir.3G388500, Sevir.6G072700, Sevir.4G200100, Sevir.6G061600, Sevir.3G149900, Sevir.3G344100, Sevir.3G229100, Sevir.9G209500, Sevir.2G009300, Sevir.9G400000, Sevir.5G366600, Sevir.2G048000, Sevir.9G161100, Sevir.5G085800,
Sevir.4G303400, Sevir.9G274100, Sevir.9G514200, Sevir.5G404300, Sevir.2G200300, Sevir.3G181100, Sevir.2G072200, Sevir.5G424000, Sevir.6G097300, Sevir.2G068500, Sevir.6G161200, Sevir.1G302900, Sevir.4G004600, Sevir.2G355400, Sevir.5G431600, Sevir.3G114100, Sevir.7G198700, Sevir.9G123900, Sevir.1G154400, Sevir.3G159700, Sevir.8G057600, Sevir.3G318500, Sevir.6G020300, Sevir.7G291000, Sevir.9G547400,
Sevir.3G384400, Sevir.2G358400, Sevir.8G121900, Sevir.4G062000, Sevir.3G255900, Sevir.2G117300, Sevir.8G087500, Sevir.9G517400, Sevir.2G421100, Sevir.5G148600, Sevir.3G421100, Sevir.5G347500, Sevir.9G282200, Sevir.J006000, Sevir.9G386900, Sevir.5G044600, Sevir.9G101000, Sevir.7G085400, Sevir.7G145200, Sevir.9G491200, Sevir.9G499200, Sevir.5G373800, Sevir.8G126800, Sevir.4G154300, Sevir.4G295900,
Sevir.7G284600, Sevir.6G235300, Sevir.7G286900, Sevir.5G292800, Sevir.3G029300, Sevir.2G263200, Sevir.2G239400, Sevir.6G214700, Sevir.2G397700, Sevir.6G226500, Sevir.9G447500, Sevir.2G347000, Sevir.3G077500, Sevir.5G008700, Sevir.9G402600, Sevir.6G027700, Sevir.8G112000, Sevir.6G215400, Sevir.1G057300, Sevir.5G446000, Sevir.9G046700, Sevir.3G211900, Sevir.9G036000, Sevir.8G172600, Sevir.1G163100,
Sevir.4G293800, Sevir.6G014500, Sevir.6G211600, Sevir.7G254600, Sevir.4G135000, Sevir.9G493000, Sevir.9G549900, Sevir.4G206700, Sevir.2G172900, Sevir.3G183900, Sevir.1G172300, Sevir.5G206100, Sevir.3G232800, Sevir.7G175300, Sevir.4G202100, Sevir.2G033600, Sevir.1G199300, Sevir.9G372800, Sevir.9G406800, Sevir.5G231100, Sevir.8G139700, Sevir.3G215500, Sevir.6G249000, Sevir.9G219500, Sevir.2G247600,
Sevir.9G060500, Sevir.6G217800, Sevir.7G327300, Sevir.5G112000, Sevir.7G297500, Sevir.6G181400, Sevir.3G120100, Sevir.8G165200, Sevir.3G427500, Sevir.9G514700, Sevir.5G268700, Sevir.4G141000, Sevir.7G094300, Sevir.1G099900, Sevir.7G175000, Sevir.3G038400, Sevir.8G035600, Sevir.1G250800, Sevir.3G121600, Sevir.4G213600, Sevir.3G420500, Sevir.1G335400, Sevir.6G216200, Sevir.3G023300, Sevir.3G168500,
Sevir.9G499300, Sevir.6G082000, Sevir.3G142100, Sevir.9G100000, Sevir.1G064900, Sevir.4G180500, Sevir.9G143900, Sevir.1G067900, Sevir.1G307400, Sevir.8G227000, Sevir.5G119700, Sevir.6G215800, Sevir.4G088000, Sevir.1G331300, Sevir.2G279000, Sevir.3G310700, Sevir.5G419400, Sevir.6G242000, Sevir.2G434800, Sevir.2G298600, Sevir.9G436700, Sevir.8G102900, Sevir.7G005100, Sevir.1G137900, Sevir.9G051300,
Sevir.6G166700, Sevir.6G189100, Sevir.9G457100, Sevir.2G158700, Sevir.3G335900, Sevir.9G452000, Sevir.1G317300, Sevir.1G322600, Sevir.7G133300, Sevir.9G455500, Sevir.1G106000, Sevir.7G266800, Sevir.3G239600, Sevir.2G219300, Sevir.9G468200, Sevir.4G303800, Sevir.1G338500, Sevir.5G008600, Sevir.2G134400, Sevir.2G240200, Sevir.8G138000, Sevir.3G356100, Sevir.7G055300, Sevir.6G032300, Sevir.1G014400,
Sevir.4G201100, Sevir.4G082400, Sevir.3G131000, Sevir.2G240100, Sevir.9G163100, Sevir.6G066100, Sevir.3G116100, Sevir.2G126300, Sevir.5G140900, Sevir.1G063700, Sevir.3G030500, Sevir.9G504400, Sevir.2G398100, Sevir.8G090500, Sevir.4G096200, Sevir.2G259600, Sevir.4G204600, Sevir.7G207400, Sevir.5G396600, Sevir.3G427200, Sevir.9G438700, Sevir.9G297400, Sevir.7G038400, Sevir.5G057500, Sevir.J000600,
Sevir.1G291300, Sevir.1G200300, Sevir.4G020200, Sevir.7G114800, Sevir.2G136000, Sevir.4G028800, Sevir.7G136000, Sevir.6G176300, Sevir.4G113300, Sevir.5G070200, Sevir.2G289600, Sevir.8G074400, Sevir.9G418800, Sevir.7G153000, Sevir.9G024200, Sevir.9G213800, Sevir.4G063700, Sevir.1G383900, Sevir.9G461800, Sevir.6G142400, Sevir.2G074100, Sevir.2G445600, Sevir.1G016400, Sevir.5G215200, Sevir.6G259500,
Sevir.1G155200, Sevir.1G207500, Sevir.4G003500, Sevir.8G143000, Sevir.4G302900, Sevir.5G152200, Sevir.2G380500, Sevir.9G083700, Sevir.7G130100, Sevir.5G260300, Sevir.1G104100, Sevir.3G076000, Sevir.3G143500, Sevir.3G070800, Sevir.6G142800, Sevir.2G006500, Sevir.5G114400, Sevir.7G323600, Sevir.2G100800, Sevir.9G501800, Sevir.1G281800, Sevir.7G222500, Sevir.2G451800, Sevir.4G193100, Sevir.2G273200,
Sevir.9G058200, Sevir.7G144600, Sevir.5G097700, Sevir.3G222300, Sevir.1G295100, Sevir.3G002800, Sevir.3G013400, Sevir.6G099900, Sevir.7G081800, Sevir.2G450400, Sevir.3G187200, Sevir.2G145400, Sevir.7G281000, Sevir.2G260300, Sevir.5G050000, Sevir.3G361700, Sevir.4G096400, Sevir.9G576000, Sevir.3G339400, Sevir.6G091000, Sevir.7G254000, Sevir.5G215100, Sevir.5G432800, Sevir.2G042700, Sevir.9G477600,
Sevir.4G001000, Sevir.2G420200, Sevir.2G346800, Sevir.3G076300, Sevir.9G264000, Sevir.9G404300, Sevir.6G133600, Sevir.9G560200, Sevir.1G024200, Sevir.5G014500, Sevir.1G120600, Sevir.6G142000, Sevir.1G112500, Sevir.7G138400, Sevir.9G156800, Sevir.7G050600, Sevir.8G028600, Sevir.2G130400, Sevir.1G377700, Sevir.2G349200, Sevir.9G162500, Sevir.2G448600, Sevir.4G039600, Sevir.2G171400, Sevir.5G290100,
Sevir.3G325000, Sevir.1G092500, Sevir.2G330900, Sevir.6G131300, Sevir.4G222200, Sevir.6G011900, Sevir.9G117800, Sevir.7G030200, Sevir.6G160800, Sevir.2G343000, Sevir.7G028100, Sevir.3G169600, Sevir.5G146200, Sevir.9G255500, Sevir.5G023900, Sevir.2G440600, Sevir.J010000, Sevir.9G233500, Sevir.1G087400, Sevir.5G464800, Sevir.3G193900, Sevir.3G113400, Sevir.7G251000, Sevir.7G152000, Sevir.1G035400,
Sevir.5G116300, Sevir.3G413200, Sevir.5G423500, Sevir.9G036600, Sevir.6G090800, Sevir.1G039000, Sevir.5G064600, Sevir.4G249400, Sevir.9G444200, Sevir.2G262300, Sevir.5G445700, Sevir.7G085200, Sevir.9G111000, Sevir.9G013800, Sevir.3G244700, Sevir.4G255400, Sevir.5G100600, Sevir.1G068000, Sevir.9G155900, Sevir.1G036900, Sevir.1G173200, Sevir.9G113600, Sevir.8G003500, Sevir.4G085500, Sevir.4G170300,
Sevir.2G333800, Sevir.9G123700, Sevir.7G051600, Sevir.1G045000, Sevir.9G399000, Sevir.3G285600, Sevir.6G044200, Sevir.8G054100, Sevir.3G336100, Sevir.3G022300, Sevir.3G012300, Sevir.6G156800, Sevir.9G337600, Sevir.9G070200, Sevir.1G284600, Sevir.5G007900, Sevir.5G070000, Sevir.7G124200, Sevir.7G123900, Sevir.7G062600, Sevir.4G037100, Sevir.2G430500, Sevir.9G476200, Sevir.3G045500, Sevir.9G238500,
Sevir.9G432900, Sevir.9G014000, Sevir.2G162800, Sevir.7G131100, Sevir.8G184800, Sevir.5G395500, Sevir.4G146200, Sevir.9G111800, Sevir.5G337200, Sevir.7G073300, Sevir.5G033200, Sevir.3G291200, Sevir.4G204400, Sevir.7G004600, Sevir.3G327000, Sevir.4G019500, Sevir.5G204000, Sevir.5G352600, Sevir.8G180000, Sevir.9G060600, Sevir.1G261100, Sevir.8G008600, Sevir.8G039300, Sevir.2G312200, Sevir.9G432300,
Sevir.8G103300, Sevir.4G135500, Sevir.8G145000, Sevir.4G049200, Sevir.2G442200, Sevir.6G116300, Sevir.9G486900, Sevir.1G335700, Sevir.7G305900, Sevir.3G300800, Sevir.3G118000, Sevir.2G131500, Sevir.3G237200, Sevir.3G394400, Sevir.3G279000, Sevir.9G385300, Sevir.3G077100, Sevir.4G143200, Sevir.9G254000, Sevir.2G088800, Sevir.2G291800, Sevir.5G363100, Sevir.7G156300, Sevir.5G383800, Sevir.5G359900,
Sevir.6G099500, Sevir.9G346800, Sevir.3G015100, Sevir.1G282000, Sevir.4G156300, Sevir.3G256000, Sevir.5G054900, Sevir.1G248800, Sevir.2G253300, Sevir.5G293500, Sevir.1G109100, Sevir.5G129200, Sevir.8G020200, Sevir.7G196600, Sevir.9G185400, Sevir.7G188200, Sevir.2G285700, Sevir.2G048100, Sevir.5G003300, Sevir.4G193600, Sevir.6G165600, Sevir.2G422300, Sevir.6G047800, Sevir.5G167600, Sevir.4G063000,
Sevir.9G189700, Sevir.4G144800, Sevir.4G291800, Sevir.4G180300, Sevir.6G050700, Sevir.3G016700, Sevir.2G139900, Sevir.4G142400, Sevir.4G125200, Sevir.8G056500, Sevir.5G039700, Sevir.6G228700, Sevir.2G373700, Sevir.6G021000, Sevir.9G016200, Sevir.1G154200, Sevir.7G235200, Sevir.7G339400, Sevir.4G273000, Sevir.9G411600, Sevir.6G064900, Sevir.9G313900, Sevir.8G021900, Sevir.2G024100, Sevir.9G578100,
Sevir.5G376200, Sevir.6G027200, Sevir.4G075000, Sevir.4G041300, Sevir.5G234800, Sevir.1G185300, Sevir.4G070600, Sevir.3G358600, Sevir.4G203500, Sevir.1G099400, Sevir.8G245600, Sevir.5G188000, Sevir.9G155000, Sevir.2G007800, Sevir.9G481200, Sevir.1G156900, Sevir.6G001600, Sevir.2G405100, Sevir.9G229200, Sevir.2G194100, Sevir.3G033300, Sevir.4G120000, Sevir.5G136500, Sevir.1G297600, Sevir.1G070900,
Sevir.1G165600, Sevir.1G230600, Sevir.1G384800, Sevir.7G295400, Sevir.2G069200, Sevir.6G152700, Sevir.1G235100, Sevir.6G102300, Sevir.1G063600, Sevir.8G123600, Sevir.2G417300, Sevir.5G473300, Sevir.4G273800, Sevir.8G027200, Sevir.9G498200, Sevir.9G417100, Sevir.9G319600, Sevir.2G265300, Sevir.5G414600, Sevir.8G254100, Sevir.2G121200, Sevir.1G093100, Sevir.6G153100, Sevir.6G193000, Sevir.7G112900,
Sevir.9G538500, Sevir.1G183300, Sevir.3G272300, Sevir.3G241300, Sevir.1G194500, Sevir.2G409400, Sevir.2G245500, Sevir.9G429400, Sevir.1G005600, Sevir.3G340000, Sevir.4G119800, Sevir.5G132400, Sevir.3G193600, Sevir.5G453000, Sevir.9G330200, Sevir.2G252500, Sevir.3G121400, Sevir.8G002100, Sevir.6G179800, Sevir.2G047800, Sevir.2G064300, Sevir.7G182100, Sevir.8G071300, Sevir.5G144900, Sevir.5G279500,
Sevir.6G020500, Sevir.2G224000, Sevir.4G110200, Sevir.2G371200, Sevir.1G158200, Sevir.2G106400, Sevir.5G472500, Sevir.5G096900, Sevir.3G040700, Sevir.1G160600, Sevir.7G221000, Sevir.3G250300, Sevir.4G056500, Sevir.4G114300, Sevir.3G407000, Sevir.9G185100, Sevir.3G096100, Sevir.1G193400, Sevir.5G102300, Sevir.1G204800, Sevir.6G180300, Sevir.9G056600, Sevir.4G124400, Sevir.7G330500, Sevir.6G117500,
Sevir.3G330700, Sevir.5G134300, Sevir.5G260200, Sevir.3G178700, Sevir.5G029000, Sevir.3G407200, Sevir.3G002100, Sevir.7G169100, Sevir.6G174000, Sevir.2G071900, Sevir.3G374400, Sevir.3G121500, Sevir.6G045900, Sevir.9G085100, Sevir.9G180500, Sevir.1G207100, Sevir.3G088700, Sevir.4G109000, Sevir.1G015400, Sevir.1G210500, Sevir.5G338600, Sevir.7G152600, Sevir.9G213200, Sevir.8G122600, Sevir.1G219500,
Sevir.2G447100, Sevir.4G011400, Sevir.3G224500, Sevir.1G293800, Sevir.4G047400, Sevir.3G391800, Sevir.3G425000, Sevir.9G578400, Sevir.4G284700, Sevir.3G288400, Sevir.9G499700, Sevir.7G085600, Sevir.3G230600, Sevir.2G254400, Sevir.1G118100, Sevir.2G303800, Sevir.4G045900, Sevir.3G322300, Sevir.3G362700, Sevir.5G392700, Sevir.3G215000, Sevir.1G065500, Sevir.2G439100, Sevir.8G142900, Sevir.9G293400,
Sevir.2G099100, Sevir.4G165900, Sevir.5G151300, Sevir.3G038700, Sevir.1G386800, Sevir.5G213800, Sevir.J006600, Sevir.1G203800, Sevir.7G293400, Sevir.5G280600, Sevir.4G282400, Sevir.4G024700, Sevir.1G340500, Sevir.1G097000, Sevir.2G238200, Sevir.8G126000, Sevir.4G110300, Sevir.4G234500, Sevir.2G187600, Sevir.9G425000, Sevir.5G254500, Sevir.3G374200, Sevir.4G021000, Sevir.3G282700, Sevir.6G004400,
Sevir.1G360700, Sevir.2G097800, Sevir.5G470700, Sevir.8G231000, Sevir.2G045100, Sevir.4G271100, Sevir.7G049800, Sevir.6G127900, Sevir.6G037300, Sevir.2G246500, Sevir.2G432500, Sevir.2G064000, Sevir.4G155000, Sevir.9G470400, Sevir.2G172100, Sevir.8G045800, Sevir.9G240900, Sevir.5G336200, Sevir.1G112900, Sevir.9G093400, Sevir.5G188300, Sevir.6G081900, Sevir.6G259100, Sevir.1G283800, Sevir.2G326500,
Sevir.8G056000, Sevir.3G108900, Sevir.3G312100, Sevir.8G154800, Sevir.1G343000, Sevir.7G248000, Sevir.9G519200, Sevir.2G342100, Sevir.5G018500, Sevir.5G220700, Sevir.9G020100, Sevir.8G048700, Sevir.3G288100, Sevir.3G409200, Sevir.3G014800, Sevir.9G569300, Sevir.3G203100, Sevir.3G331600, Sevir.8G260900, Sevir.4G156100, Sevir.9G093500, Sevir.9G496900, Sevir.9G292100, Sevir.4G075400, Sevir.3G291400,
Sevir.6G217700, Sevir.2G322700, Sevir.5G362300, Sevir.1G328200, Sevir.2G207500, Sevir.7G204000, Sevir.5G032400, Sevir.8G147600, Sevir.5G256800, Sevir.6G029000, Sevir.1G354400, Sevir.2G444600, Sevir.2G029100, Sevir.1G038400, Sevir.1G023700, Sevir.6G203400, Sevir.5G157400, Sevir.1G009300, Sevir.3G197600, Sevir.2G155100, Sevir.1G355000, Sevir.9G583000, Sevir.5G465300, Sevir.2G203800, Sevir.4G237200,
Sevir.9G570500, Sevir.6G137300, Sevir.1G110700, Sevir.1G292200, Sevir.3G385400, Sevir.3G370000, Sevir.8G158600, Sevir.1G157300, Sevir.3G049100, Sevir.4G274800, Sevir.4G303500, Sevir.5G220900, Sevir.8G049200, Sevir.2G120500, Sevir.2G303000, Sevir.8G229700, Sevir.9G274000, Sevir.2G041800, Sevir.3G147000, Sevir.9G150000, Sevir.9G284800, Sevir.1G119000, Sevir.6G212600, Sevir.6G064000, Sevir.5G442000,
Sevir.2G118000, Sevir.3G130200, Sevir.3G208400, Sevir.3G328900, Sevir.2G340000, Sevir.4G294300, Sevir.3G130900, Sevir.2G352300, Sevir.6G239400, Sevir.3G085400, Sevir.3G223900, Sevir.2G399100, Sevir.7G276400, Sevir.2G260700, Sevir.2G077900, Sevir.9G098900, Sevir.9G576500, Sevir.5G446900, Sevir.3G108100, Sevir.1G033900, Sevir.2G088300, Sevir.5G206700, Sevir.3G363400, Sevir.9G570400, Sevir.8G057900,
Sevir.9G029700, Sevir.4G065800, Sevir.5G071300, Sevir.2G378500, Sevir.8G111000, Sevir.6G164300, Sevir.5G432300, Sevir.4G258900, Sevir.3G122800, Sevir.9G437900, Sevir.3G260200, Sevir.4G266100, Sevir.5G066100, Sevir.5G313500, Sevir.7G253900, Sevir.9G311200, Sevir.6G069100, Sevir.9G296500, Sevir.1G273800, Sevir.7G034500, Sevir.8G132600, Sevir.5G167700, Sevir.3G257600, Sevir.2G421900, Sevir.7G236100,
Sevir.6G112300, Sevir.3G142200, Sevir.4G219100, Sevir.1G171900, Sevir.2G449200, Sevir.5G126200, Sevir.7G077500, Sevir.4G267200, Sevir.8G211400, Sevir.8G078600, Sevir.3G349500, Sevir.5G206400, Sevir.3G249800, Sevir.4G252300, Sevir.9G435400, Sevir.1G004300, Sevir.6G074500, Sevir.8G173100, Sevir.9G029300, Sevir.7G123300, Sevir.9G306800, Sevir.3G212200, Sevir.9G042100, Sevir.6G080800, Sevir.8G167200,
Sevir.3G328300, Sevir.7G121100, Sevir.5G269500, Sevir.6G064400, Sevir.6G137000, Sevir.2G145800, Sevir.9G322700, Sevir.4G234700, Sevir.3G380200, Sevir.5G381900, Sevir.7G029200, Sevir.9G422000, Sevir.9G019900, Sevir.8G244600, Sevir.5G045900, Sevir.5G289800, Sevir.6G138300, Sevir.7G167700, Sevir.3G219200, Sevir.7G070700, Sevir.3G082300, Sevir.5G368800, Sevir.4G218000, Sevir.3G341200, Sevir.6G134800,
Sevir.1G185700, Sevir.9G472200, Sevir.5G200100, Sevir.6G212700, Sevir.4G262300, Sevir.5G435600, Sevir.3G340900, Sevir.7G066100, Sevir.6G044000, Sevir.9G358200, Sevir.5G439100, Sevir.9G065600, Sevir.5G135600, Sevir.6G119500, Sevir.8G163400, Sevir.7G190100, Sevir.2G235700, Sevir.9G039600, Sevir.9G449700, Sevir.8G213300, Sevir.6G256200, Sevir.9G373700, Sevir.4G048800, Sevir.5G099900, Sevir.9G292600,
Sevir.2G389800, Sevir.5G431700, Sevir.8G201200, Sevir.6G208500, Sevir.5G248000, Sevir.4G094700, Sevir.9G537000, Sevir.1G334000, Sevir.3G418400, Sevir.9G561900, Sevir.2G088100, Sevir.4G077400, Sevir.5G070600, Sevir.5G004000, Sevir.9G323600, Sevir.4G153300, Sevir.2G098000, Sevir.3G367900, Sevir.8G115900, Sevir.9G172900, Sevir.2G128400, Sevir.7G051000, Sevir.5G165500, Sevir.8G083000, Sevir.7G168100,
Sevir.3G010600, Sevir.1G275200, Sevir.9G159100, Sevir.9G226700, Sevir.4G073000, Sevir.4G004100, Sevir.5G224900, Sevir.9G096400, Sevir.2G068900, Sevir.6G224100, Sevir.3G257700, Sevir.6G147800, Sevir.6G198900, Sevir.9G488600, Sevir.3G197500, Sevir.3G007600, Sevir.9G140200, Sevir.5G087400, Sevir.9G174200, Sevir.8G239300, Sevir.6G220900, Sevir.7G094000, Sevir.3G191800, Sevir.1G133900, Sevir.4G286200,
Sevir.5G186800, Sevir.6G162200, Sevir.3G044900, Sevir.4G162500, Sevir.9G209400, Sevir.1G315000, Sevir.5G468600, Sevir.8G207200, Sevir.5G041700, Sevir.4G187400, Sevir.6G243900, Sevir.2G235900, Sevir.1G281200, Sevir.4G062400, Sevir.1G361100, Sevir.2G107500, Sevir.7G145900, Sevir.5G043600, Sevir.9G128100, Sevir.5G141900, Sevir.3G325400, Sevir.4G095100, Sevir.9G056100, Sevir.5G279400, Sevir.6G133400,
Sevir.4G220400, Sevir.4G032200, Sevir.1G355600, Sevir.5G246800, Sevir.1G166100, Sevir.2G209300, Sevir.4G281000, Sevir.4G286400, Sevir.7G295000, Sevir.6G253000, Sevir.7G285200, Sevir.6G217600, Sevir.7G241300, Sevir.9G266800, Sevir.1G010300, Sevir.7G264500, Sevir.9G288000, Sevir.5G380900, Sevir.4G209200, Sevir.5G061500, Sevir.9G085700, Sevir.9G260900, Sevir.5G118400, Sevir.1G075600, Sevir.3G106700,
Sevir.7G033100, Sevir.2G008600, Sevir.8G054800, Sevir.2G207700, Sevir.1G171600, Sevir.7G003000, Sevir.8G224000, Sevir.9G438100, Sevir.8G055400, Sevir.6G064600, Sevir.2G410800, Sevir.6G211200, Sevir.3G238000, Sevir.3G144000, Sevir.3G341600, Sevir.2G010100, Sevir.2G378700, Sevir.8G232700, Sevir.3G126400, Sevir.7G011300, Sevir.1G250000, Sevir.9G043000, Sevir.3G262600, Sevir.9G365300, Sevir.7G151500,
Sevir.6G041700, Sevir.4G285200, Sevir.3G343100, Sevir.4G194700, Sevir.1G362300, Sevir.2G087300, Sevir.8G206700, Sevir.2G199000, Sevir.3G392500, Sevir.5G452000, Sevir.9G452100, Sevir.9G200700, Sevir.6G230400, Sevir.5G047800, Sevir.2G427100, Sevir.5G278600, Sevir.1G352900, Sevir.9G316500, Sevir.9G192100, Sevir.5G101700, Sevir.9G026700, Sevir.6G258600, Sevir.4G197800, Sevir.5G246100, Sevir.2G320200,
Sevir.2G395300, Sevir.5G288200, Sevir.7G222900, Sevir.2G123400, Sevir.3G324800, Sevir.4G000800, Sevir.3G002700, Sevir.1G190400, Sevir.3G062600, Sevir.5G135800, Sevir.9G091600, Sevir.9G316900, Sevir.4G242800, Sevir.7G280300, Sevir.1G017300, Sevir.4G240800, Sevir.4G061200, Sevir.9G161700, Sevir.3G304800, Sevir.1G160100, Sevir.3G014000, Sevir.1G212900, Sevir.2G348200, Sevir.5G243100, Sevir.8G176100,
Sevir.8G042100, Sevir.9G133900, Sevir.1G289500, Sevir.3G189500, Sevir.4G208300, Sevir.1G120300, Sevir.2G179100, Sevir.8G059600, Sevir.4G219500, Sevir.9G178200, Sevir.4G048000, Sevir.5G047200, Sevir.7G187700, Sevir.7G321200, Sevir.5G120900, Sevir.1G233100, Sevir.1G011800, Sevir.9G368500, Sevir.8G021800, Sevir.9G553300, Sevir.6G013100, Sevir.1G006300, Sevir.3G222200, Sevir.9G090900, Sevir.9G458100,
Sevir.6G194600, Sevir.8G109500, Sevir.7G002500, Sevir.5G314400, Sevir.3G093000, Sevir.3G398000, Sevir.2G455500, Sevir.3G270100, Sevir.1G251000, Sevir.9G453400, Sevir.9G506500, Sevir.1G360800, Sevir.7G094800, Sevir.3G172000, Sevir.2G187800, Sevir.3G277700, Sevir.5G105100, Sevir.2G019900, Sevir.2G045500, Sevir.2G063900, Sevir.8G091800, Sevir.8G126300, Sevir.3G144200, Sevir.3G338300, Sevir.2G174900,
Sevir.9G343700, Sevir.5G072900, Sevir.5G223600, Sevir.9G337200, Sevir.2G021000, Sevir.7G299600, Sevir.8G041700, Sevir.5G103700, Sevir.6G018800, Sevir.5G206500, Sevir.9G556200, Sevir.1G376300, Sevir.1G120500, Sevir.9G050100, Sevir.1G377200, Sevir.6G112000, Sevir.8G172700, Sevir.6G061300, Sevir.9G017700, Sevir.6G006400, Sevir.1G185400, Sevir.5G231300, Sevir.4G148600, Sevir.7G097400, Sevir.9G259700,
Sevir.6G015000, Sevir.4G207800, Sevir.9G117900, Sevir.2G216200, Sevir.9G142700, Sevir.3G331700, Sevir.2G441800, Sevir.7G027700, Sevir.9G048200, Sevir.8G059700, Sevir.2G003400, Sevir.7G274400, Sevir.5G441100, Sevir.5G308000, Sevir.4G215700, Sevir.4G094800, Sevir.1G364900, Sevir.1G196100, Sevir.3G011000, Sevir.7G214400, Sevir.1G365500, Sevir.6G064100, Sevir.9G229600, Sevir.2G348600, Sevir.1G067100,
Sevir.1G111000, Sevir.6G020000, Sevir.2G456700, Sevir.3G213000, Sevir.2G338500, Sevir.2G237000, Sevir.8G161900, Sevir.8G074500, Sevir.8G072300, Sevir.1G156600, Sevir.8G147000, Sevir.9G484400, Sevir.1G386200, Sevir.9G005900, Sevir.9G153600, Sevir.9G413100, Sevir.1G160200, Sevir.9G077800, Sevir.9G295700, Sevir.5G239300, Sevir.5G469400, Sevir.2G426800, Sevir.5G017800, Sevir.7G203600, Sevir.3G334900,
Sevir.6G256300, Sevir.6G019200, Sevir.4G258200, Sevir.4G190000, Sevir.3G059500, Sevir.9G064100, Sevir.8G164000, Sevir.4G004900, Sevir.8G170600, Sevir.4G260700, Sevir.6G121200, Sevir.1G385800, Sevir.3G179000, Sevir.3G015000, Sevir.3G123900, Sevir.2G013500, Sevir.5G133600, Sevir.8G118300, Sevir.2G311200, Sevir.9G079200, Sevir.2G428700, Sevir.3G216200, Sevir.9G169300, Sevir.9G462900, Sevir.9G545000,
Sevir.1G358100, Sevir.9G265300, Sevir.9G399800, Sevir.5G404400, Sevir.5G155200, Sevir.2G329800, Sevir.2G251400, Sevir.9G575500, Sevir.9G256200, Sevir.3G150200, Sevir.9G173500, Sevir.7G256200, Sevir.7G239800, Sevir.7G231100, Sevir.5G364600, Sevir.6G171500, Sevir.1G382700, Sevir.6G198000, Sevir.1G354900, Sevir.9G323200, Sevir.9G005100, Sevir.6G071800, Sevir.5G441800, Sevir.5G391300, Sevir.3G079600,
Sevir.8G076200, Sevir.2G057800, Sevir.6G058600, Sevir.8G001400, Sevir.1G153400, Sevir.9G565900, Sevir.7G151000, Sevir.9G406200, Sevir.9G053800, Sevir.3G402900, Sevir.4G165600, Sevir.9G058900, Sevir.7G255200, Sevir.5G017900, Sevir.2G334800, Sevir.9G260200, Sevir.3G056200, Sevir.9G033400, Sevir.8G000900, Sevir.2G389500, Sevir.2G454600, Sevir.9G006200, Sevir.2G009100, Sevir.1G280700, Sevir.9G439500,
Sevir.3G271700, Sevir.8G193000, Sevir.5G038400, Sevir.3G351900, Sevir.6G218100, Sevir.1G349300, Sevir.9G362100, Sevir.6G079300, Sevir.5G106600, Sevir.3G273900, Sevir.3G413100, Sevir.7G002700, Sevir.6G238000, Sevir.3G103100, Sevir.9G573700, Sevir.9G047100, Sevir.2G239600, Sevir.2G146300, Sevir.2G332300, Sevir.2G368400, Sevir.6G174700, Sevir.9G353700, Sevir.6G081600, Sevir.7G207600, Sevir.1G002800,
Sevir.1G116600, Sevir.7G093100, Sevir.6G025900, Sevir.4G064600, Sevir.7G292200, Sevir.7G320800, Sevir.2G086800, Sevir.9G109900, Sevir.9G202300, Sevir.9G192500, Sevir.6G161500, Sevir.2G076800, Sevir.1G350200, Sevir.2G300700, Sevir.5G321700, Sevir.3G406500, Sevir.8G152000, Sevir.2G454400, Sevir.5G117000, Sevir.1G351200, Sevir.1G108300, Sevir.9G292300, Sevir.9G363400, Sevir.5G425800, Sevir.9G492500,
Sevir.7G194100, Sevir.5G151500, Sevir.1G166900, Sevir.2G409300, Sevir.9G549200, Sevir.2G305200, Sevir.7G224100, Sevir.9G003800, Sevir.8G151200, Sevir.8G113600, Sevir.1G014600, Sevir.5G102200, Sevir.5G322200, Sevir.7G113200, Sevir.6G032800, Sevir.1G061900, Sevir.3G372900, Sevir.7G205400, Sevir.7G230800, Sevir.1G040800, Sevir.7G337700, Sevir.6G087400, Sevir.6G018700, Sevir.7G112300, Sevir.5G047000,
Sevir.9G379400, Sevir.1G177500, Sevir.5G324400, Sevir.6G093700, Sevir.9G321000, Sevir.9G005200, Sevir.2G193500, Sevir.2G343500, Sevir.5G262300, Sevir.3G408200, Sevir.7G225300, Sevir.3G135800, Sevir.3G027400, Sevir.2G013800, Sevir.5G147100, Sevir.1G058300, Sevir.3G001200, Sevir.4G057600, Sevir.2G138700, Sevir.3G139400, Sevir.1G059200, Sevir.2G177400, Sevir.2G060700, Sevir.9G461900, Sevir.7G031500,
Sevir.9G003900, Sevir.8G129400, Sevir.3G398500, Sevir.3G411700, Sevir.7G283500, Sevir.5G380100, Sevir.7G055700, Sevir.9G552800, Sevir.3G227800, Sevir.3G050100, Sevir.4G193200, Sevir.5G344600, Sevir.2G008200, Sevir.5G226100, Sevir.5G116000, Sevir.8G132300, Sevir.1G126400, Sevir.3G225500, Sevir.8G140100, Sevir.7G274700, Sevir.9G023200, Sevir.5G472700, Sevir.2G373000, Sevir.4G110500, Sevir.9G142900,
Sevir.3G234000, Sevir.1G067700, Sevir.2G226500, Sevir.9G544400, Sevir.2G280500, Sevir.6G142300, Sevir.7G071800, Sevir.5G144800, Sevir.7G046100, Sevir.6G071100, Sevir.1G092200, Sevir.9G549400, Sevir.7G117100, Sevir.4G211600, Sevir.5G382800, Sevir.6G084200, Sevir.2G198300, Sevir.6G034000, Sevir.7G063300, Sevir.7G339900, Sevir.7G332200, Sevir.9G203400, Sevir.1G068800, Sevir.9G455800, Sevir.9G417200,
Sevir.6G236400, Sevir.5G255500, Sevir.1G379300, Sevir.3G162900, Sevir.4G023900, Sevir.9G495300, Sevir.2G438500, Sevir.8G116700, Sevir.3G168000, Sevir.9G330000, Sevir.8G012100, Sevir.6G103300, Sevir.9G342200, Sevir.8G156600, Sevir.4G154600, Sevir.7G259700, Sevir.2G252800, Sevir.9G449600, Sevir.6G254400, Sevir.8G003100, Sevir.9G107000, Sevir.8G211200, Sevir.1G267500, Sevir.4G266900, Sevir.8G194200,
Sevir.7G150000, Sevir.2G381400, Sevir.9G246700, Sevir.1G197400, Sevir.7G016600, Sevir.9G053000, Sevir.2G438000, Sevir.3G056100, Sevir.4G036800, Sevir.3G319200, Sevir.4G254700, Sevir.2G130800, Sevir.4G087200, Sevir.7G180800, Sevir.5G396800, Sevir.3G348700, Sevir.4G278800
